MapMan bin: Cell wall organisation > sporopollenin > biosynthesis > acyl-CoA synthetase (ACS5)
Species: Ananas comosus
Database: MapMan bin assignment (PLAZA 5.0)
Identifier: 21.8.1.3
Parent bin: Cell wall organisation > sporopollenin > biosynthesis

Genes assigned to this bin (1):
- LOC109711565 (4-coumarate--CoA ligase-like 9)
